# Streptomycin biosynthesis - Flavobacterium sangjuense
KEGG pathway fsn00521
Organism: Flavobacterium sangjuense (Prokaryotes > Bacteria > Bacteroidota > Flavobacterium)
Genes are placed on KEGG's reference pathway by orthology. The organism may not use every step.
Class: Metabolism > Biosynthesis of other secondary metabolites

Streptomycin is an aminocyclitol-aminoglycoside antibiotic produced by Streptomyces griseus. Streptomycin consists of aminocyclitol (streptidine), 6-deoxyhexose (streptose), and N-methyl-L-glucosamine moieties, which are formed by independent biosynthetic pathways. All of the moieties are derived from D-glucose. The streptidine moiety is synthesized via myo-inositol, which is then oxidized at C-1 and transaminated to give scyllo-inosamine. After phosphorylation, the compound is transamidinated by arginine. The same procedure is repeated at the C-3 position. The streptose moiety is made from D-glucose via a dTDP-glucose pathway. The exact biosynthetic route for the N-methyl-L-glucosamine moiety is unknown, though the biosynthetic gene cluster have been proposed.

[dTDP-L-Rha biosynthesis, Glc-1P => dTDP-L-Rha (module M00793, complete in this genome)]
Step 1: D-Glucose 1-phosphate => dTDP-glucose. dTTP + D-Glucose 1-phosphate <=> Diphosphate + dTDP-glucose (R02328, EC 2.7.7.24). Catalysed by glucose-1-phosphate thymidylyltransferase: rfbA (GS03_00603), glmU_1 (GS03_00646).
Step 2: dTDP-glucose => dTDP-4-oxo-6-deoxy-D-glucose. dTDP-glucose <=> dTDP-4-oxo-6-deoxy-D-glucose + H2O (R06513, EC 4.2.1.46). Catalysed by dTDP-glucose 4,6-dehydratase: GS03_00617, rfbB (GS03_01357).
Step 3: dTDP-4-oxo-6-deoxy-D-glucose <=> dTDP-4-dehydro-beta-L-rhamnose (R06514, EC 5.1.3.13). Catalysed by dTDP-4-dehydrorhamnose 3,5-epimerase: rfbC (GS03_00604).
Step 4: dTDP-4-dehydro-beta-L-rhamnose => dTDP-L-rhamnose. dTDP-L-rhamnose + NADP+ <=> dTDP-4-dehydro-beta-L-rhamnose + NADPH + H+ (R02777, EC 1.1.1.133). Catalysed by dTDP-4-dehydrorhamnose reductase: rmlD (GS03_00605).

[Further reactions]
  D-Glucose 1-phosphate <=> D-Glucose 6-phosphate (R08639, EC 5.4.2.2). Catalysed by phosphoglucomutase: pgcA (GS03_02683).

[Compounds on the reference map, across all species]
D-Glucose; D-Glucose 6-phosphate; D-Glucose 1-phosphate; myo-Inositol; Streptomycin; dTDP-4-dehydro-beta-L-rhamnose; 2,4,6/3,5-Pentahydroxycyclohexanone; dTDP-glucose; Streptidine 6-phosphate; Streptomycin 6-phosphate; 1-Amino-1-deoxy-scyllo-inositol; Dihydrostreptomycin 6-phosphate; 1-Amino-1-deoxy-scyllo-inositol 4-phosphate; 1-Guanidino-1-deoxy-scyllo-inositol 4-phosphate; 1D-1-Guanidino-3-amino-1,3-dideoxy-scyllo-inositol; dTDP-L-rhamnose; dTDP-L-dihydrostreptose; 1D-myo-Inositol 3-phosphate; 1-Guanidino-1-deoxy-scyllo-inositol; 1D-1-Guanidino-1-deoxy-3-dehydro-scyllo-inositol; O-(1->4)-alpha-L-Dihydrostreptosyl-streptidine 6-phosphate; NDP-N-methyl-L-glucosamine; N1-Amidinostreptamine 6-phosphate; dTDP-4-oxo-6-deoxy-D-glucose

[Modules complete in this genome]
  dTDP-L-Rha biosynthesis, Glc-1P => dTDP-L-Rha (M00793)

[Related pathways]
  Polyketide sugar unit biosynthesis
